Organism: Homo sapiens

Components:
1. COCH (Cochlin, UniProt O43405)
2. VIT (Vitrin, UniProt Q6UXI7)

hu.MAP: huMAP3_00690.1
Evidence: machine learning method evidence used in automatic assertion (ECO:0008004)

Complex: Predicted complex COCH-VIT
Complex Portal accession: CPX-11686